Protein lipoylation via endogenous pathway in Candidatus Phaeomarinibacter ectocarpi

Class: Protein modification. Proteins placed by automatic annotation (unreviewed entries).

Sub-pathway: protein N(6)-(lipoyl)lysine from octanoyl-[acyl-carrier-protein]
Step 1 of 2: lipoyl(octanoyl) transferase (EC 2.3.1.181). Genes: lipB (BN1012_Phect3264, X5MPG1)
  octanoyl-[ACP] + L-lysyl-[protein] = N(6)-octanoyl-L-lysyl-[protein] + holo-[ACP] + H(+) [RHEA:17665]
Step 2 of 2: lipoyl synthase (EC 2.8.1.8). Genes: lipA (BN1012_Phect2850, X5MAS9)
  [[Fe-S] cluster scaffold protein carrying a second [4Fe-4S](2+) cluster] + N(6)-octanoyl-L-lysyl-[protein] + 2 oxidized [2Fe-2S]-[ferredoxin] + 2 S-adenosyl-L-methionine + 4 H(+) = [[Fe-S] cluster scaffold protein] + N(6)-[(R)-dihydrolipoyl]-L-lysyl-[protein] + 4 Fe(3+) + 2 hydrogen sulfide + 2 5'-deoxyadenosine + 2 L-methionine + 2 reduced [2Fe-2S]-[ferredoxin] [RHEA:16585]
